Cell cycle organisation > DNA replication > telomere replication
Micromonas commoda, MapMan bin assignment (PLAZA 5.0)

Identifier: 13.2.5
Parent bin: Cell cycle organisation > DNA replication
Child terms with annotated genes: Cell cycle organisation > DNA replication > telomere replication > telomerase ribonucleoprotein complex (3); Cell cycle organisation > DNA replication > telomere replication > telomere integrity maintenance complex (2); Cell cycle organisation > DNA replication > telomere replication > telomeric dsDNA-binding protein (4)

Cell cycle organisation > DNA replication > telomere replication > telomerase ribonucleoprotein complex (3):
MCO03G604, MCO05G023, MCO13G090

Cell cycle organisation > DNA replication > telomere replication > telomere integrity maintenance complex (2):
- MCO14G264
- MCO04G189

Cell cycle organisation > DNA replication > telomere replication > telomeric dsDNA-binding protein (4):
- MCO01G535
- MCO04G433
- MCO05G569
- MCO06G225
